Path2Models BMID000000141280: Benzoate degradation
Organism: Shewanella putrefaciens (strain CN-32 / ATCC BAA-453)
8 reactions and 14 genes.
The model assigns no subsystems; reactions are grouped by the KEGG pathway of their KEGG reaction, so a group may be only a fragment of its pathway. Arrows are two-way because the pipeline did not curate directions.

reaction | equation | compartment | EC | gene rule | PMID
(S)-3-Hydroxybutanoyl-CoA hydro-lyase | H2O + crotonoyl-CoA(4-) ⇌ (S)-3-hydroxybutanoyl-CoA(4-) | intracellular | 4.2.1.-, 4.2.1.116, 4.2.1.17, 4.2.1.55 | Sputcn32_0013 or Sputcn32_2459 or MetaCyc_GHAP_779_MONOMER or MetaCyc_GHAP_1425_MONOMER or MetaCyc_GHAP_1761_MONOMER | -
(S)-3-Hydroxybutanoyl-CoA:NADP+ oxidoreductase | H(+) + acetoacetyl-CoA(4-) + NADPH ⇌ (S)-3-hydroxybutanoyl-CoA(4-) + NADP(+) | intracellular | 1.1.1.157, 1.1.1.35 | Sputcn32_0013 or Sputcn32_2459 | -
Acetyl-CoA:acetyl-CoA C-acetyltransferase | CoA + acetoacetyl-CoA(4-) ⇌ 2 acetyl-CoA(4-) | intracellular | 2.3.1.16, 2.3.1.9 | Sputcn32_1397 | -
Succinyl-CoA:acetyl-CoA C-acyltransferase | CoA + 3-oxoadipyl-CoA(5-) ⇌ acetyl-CoA(4-) + succinyl-CoA(5-) | intracellular | 2.3.1.-, 2.3.1.16, 2.3.1.174 | Sputcn32_0012 or Sputcn32_2460 | -
acetaldehyde:NAD+ oxidoreductase (CoA-acetylating) | H(+) + NADH(2-) + acetyl-CoA(4-) ⇌ CoA + acetaldehyde + NAD(+) | intracellular | 1.2.1.10 | Sputcn32_1811 or MetaCyc_GHAP_203_MONOMER or MetaCyc_GHAP_3051_MONOMER or MetaCyc_GHAP_3087_MONOMER | -
2-Hydroxymuconate semialdehyde:NAD+ 6-oxidoreductase | 2-Hydroxymuconate semialdehyde + H2O + NAD(+) ⇌ H(+) + NADH(2-) + (3E)-2-oxohex-3-enedioate | intracellular | 1.2.1.-, 1.2.1.32, 1.2.1.85 | MetaCyc_GHAP_372_MONOMER | -
4-Oxalocrotonate carboxy-lyase | H(+) + (3E)-2-oxohex-3-enedioate ⇌ CO(2) + 2-Hydroxy-2,4-pentadienoate | intracellular | 4.1.1.77 | - | -
4-Hydroxybenzoyl-CoA hydrolase | H2O + 4-hydroxybenzoyl-CoA(4-) ⇌ H(+) + CoA + 4-hydroxybenzoate | intracellular | 3.1.2.23 | MetaCyc_GHAP_1631_MONOMER | -

Genes: Sputcn32_0013, Sputcn32_2459, MetaCyc_GHAP_779_MONOMER, MetaCyc_GHAP_1425_MONOMER, MetaCyc_GHAP_1761_MONOMER, Sputcn32_1397, Sputcn32_0012, Sputcn32_2460, Sputcn32_1811, MetaCyc_GHAP_203_MONOMER, MetaCyc_GHAP_3051_MONOMER, MetaCyc_GHAP_3087_MONOMER, MetaCyc_GHAP_1631_MONOMER, MetaCyc_GHAP_372_MONOMER